MapMan bin: Phytohormone action > salicylic acid > perception and signal transduction > receptor protein (NPR3/4)
Species: Lolium perenne
Database: MapMan bin assignment (PLAZA 5.0)
Identifier: 11.8.2.1
Parent bin: Phytohormone action > salicylic acid > perception and signal transduction

Genes assigned to this bin (2):
- V3.Lp_chr3_0G18416
- V3.Lp_chr4_0G8398
